Organism: Digitaria exilis
Source: MapMan bin assignment (PLAZA 5.0)

Genes assigned to this bin (2):
- Dexi2A01G0027410
- Dexi2B01G0026010

MapMan bin: Cellular respiration > oxidative phosphorylation > ATP synthase complex > peripheral MF1 subcomplex > subunit delta_
Identifier: 2.4.6.2.5
Parent bin: Cellular respiration > oxidative phosphorylation > ATP synthase complex > peripheral MF1 subcomplex
